Riboflavin/FAD biosynthesis in Hippea maritima DSM 10411

Genome GCF_000194135.1 (Campylobacterota); 7 of 12 orthologous groups present.

- ribA, GTP cyclohydrolase II (COG0807; EC 3.5.4.25): HIPMA_RS07470 (WP_013682426.1, 401 aa)
- RibD1, Diaminohydroxyphosphoribosylaminopyrimidine deaminase (COG0117; EC 3.5.4.26): HIPMA_RS07460 (WP_041324476.1, 363 aa)
- RibD2, 5-amino-6-(5-phosphoribosylamino)uracil reductase (COG1985; EC 1.1.1.193): HIPMA_RS07460 (WP_041324476.1, 363 aa)
- RibB, 3,4-dihydroxy-2-butanone 4-phosphate synthase (COG0108; EC 4.1.99.12): HIPMA_RS07470 (WP_013682426.1, 401 aa)
- RibE, 6,7-dimethyl-8-ribityllumazine synthase (COG0054; EC 2.5.1.78): HIPMA_RS07475 (WP_013682427.1, 152 aa)
- RibC, Riboflavin synthase (COG0307; EC 2.5.1.9): HIPMA_RS07465 (WP_013682425.1, 210 aa)
- RibF1, FAD synthase (COG0196; EC 2.7.7.2): HIPMA_RS07975 (WP_013682526.1, 304 aa)
Not found in this genome: gch3 (COG2429), ArfB (COG1402), RibCA (COG1731), RifK (COG1339), RibL (COG0615)
